Organism: Setaria italica

Inferred computationally, by protein orthology, from the curated rice pathway; names of forms and residue numbers follow that pathway's proteins.

Steps, following the curated links (steps without a link are placed after those that make their inputs):

Reaction 1: G3P from DHAP
Reaction: DHAP + H+ + NAD(P)H → G3P + NAD(P)+
Takes place in: cytosol
Where:
  DHAP = glycerone phosphate(2-)
  G3P = sn-glycerol 3-phosphate(2-)

Reaction 2: Synthesis of 1-acyl-sn-glycerol-3-phosphate
Reaction: G3P + acyl-CoA → 1-acyl LPA + CoA-SH
Takes place in: cytosol
Catalyst: LOC101778075 [endoplasmic reticulum membrane], glycerol-3-phosphate O-acyltransferase activity (EC 2.3.1.15)
Where:
  1-acyl LPA = 1-acyl-sn-glycerol 3-phosphate
  CoA-SH = coenzyme A(4-)

Reaction 3: Synthesis of phosphatidic acid
Reaction: 1-acyl LPA + acyl-CoA → PA + CoA-SH
Takes place in: cytosol
Catalyst: LOC101764153 [endoplasmic reticulum membrane], 1-acylglycerol-3-phosphate O-acyltransferase activity (EC 2.3.1.51)
Where:
  PA = phosphatidate(2-)
Followed by: step 4

Reaction 4: CDP-DAG synthesis
Reaction: CTP [cytosol] + PA [cytosol] → CDP-DAG [endoplasmic reticulum membrane] + PPi [cytosol]
Catalyst: Phosphatidate cytidylyltransferase [endoplasmic reticulum membrane], phosphatidate cytidylyltransferase activity (EC 2.7.7.41)
Where:
  CDP-DAG = CDP-diacylglycerol(2-)
  Phosphatidate cytidylyltransferase = any of LOC101764901, LOC101776962, Homologues of phosphatidate cytidylyltransferase
  Homologues of phosphatidate cytidylyltransferase = any of LOC101778737, LOC101781291
Followed by: step 5
Leads on, in another pathway, to: CDP-diacylglycerol+glycerol-3-phosphate-->phosphatidylglycerol phosphate+CMP

Reaction 5: Synthesis of phosphatidylserine
Reaction: L-Ser [cytosol] + CDP-DAG [endoplasmic reticulum membrane] → CMP [cytosol] + PS [endoplasmic reticulum membrane]
Catalyst: CDP-DAG-serine O-phosphatidyltransferase [endoplasmic reticulum membrane], CDP-diacylglycerol-serine O-phosphatidyltransferase activity (EC 2.7.8.8)
Where:
  L-Ser = L-serine zwitterion
  CMP = cytidine 5'-monophosphate(2-)
  PS = 3-sn-phosphatidyl-L-serine
  CDP-DAG-serine O-phosphatidyltransferase = any of LOC101767818, LOC101772301

Reaction 6: Decarboxylation of phosphatidylserine
Reaction: PS [mitochondrial inner membrane] → PE [mitochondrial inner membrane] + CO2 [mitochondrial matrix]
Catalyst: Phosphatidylserine decarboxylase [mitochondrial inner membrane], phosphatidylserine decarboxylase activity (EC 4.1.1.65)
Where:
  PE = phosphatidylethanolamine zwitterion
  Phosphatidylserine decarboxylase = any of LOC101778396, LOC101766397

Reaction 7: Synthesis of 1-acyl-sn-glycerol-3-phosphate
Reaction: acyl-CoA [chloroplast stroma] + G3P [chloroplast stroma] → 1-acyl-sn-glycerol-3-phosphate [chloroplast envelope] + CoA-SH [chloroplast stroma]
Catalyst: LOC101762157 [chloroplast stroma], glycerol-3-phosphate O-acyltransferase activity (EC 2.3.1.15)

Reaction 8: Synthesis of phosphatidic acid
Reaction: 1-acyl-sn-glycerol-3-phosphate [chloroplast envelope] + acyl-CoA [chloroplast stroma] → PA [chloroplast envelope] + CoA-SH [chloroplast stroma]
Catalyst: 1-acylglycerol-3-phosphate O-acyltransferase [chloroplast envelope], 1-acylglycerol-3-phosphate O-acyltransferase activity (EC 2.3.1.51)
Where:
  1-acylglycerol-3-phosphate O-acyltransferase = any of LOC101783877, LOC101761251

Reaction 9: DHAP from G3P
Reaction: G3P + NAD(P)+ → DHAP + H+ + NAD(P)H
Takes place in: cytosol
Catalyst: Glycerol-3-phosphate dehydrogenase, glycerol-3-phosphate dehydrogenase [NAD(P)+] activity (EC 1.1.1.94)
Where:
  Glycerol-3-phosphate dehydrogenase = any of LOC101765172, LOC101760172, LOC101766880, LOC101753420

Members (17): LOC101753420, LOC101760172, LOC101761251, LOC101762157, LOC101764153, LOC101764901, LOC101765172, LOC101766397, LOC101766880, LOC101767818, LOC101772301, LOC101776962, LOC101778075, LOC101778396, LOC101778737, LOC101781291, LOC101783877

Pathway: Phospholipid biosynthesis I
Plant Reactome R-SIT-1119402; GO: phospholipid biosynthetic process (GO:0008654)

Parent pathway: Fatty acid and lipid metabolism